Pathway: O-Antigen repeat unit biosynthesis - Moritella viscosa
KEGG pathway mvs00542
Organism: Moritella viscosa (Prokaryotes > Bacteria > other Gammaproteobacteria > Moritella)
Genes are placed on KEGG's reference pathway by orthology. The organism may not use every step.
Class: Metabolism > Glycan biosynthesis and metabolism

O-antigen is a repetitive glycan polymer synthesized as the most variable part in the lipopolysaccharide (LPS) biosynthesis (map00541). Structural diversity of O-antigen repeat units results from genetic diversity as summarized here for completely sequenced Escherichia coli genomes, many of which are for pathogenic strains.

Genes:
* wecA (MVIS_3759): undecaprenyl-phosphate alpha-N-acetylglucosaminyl 1-phosphate transferase [K02851; EC 2.7.8.33, 2.7.8.35]
